Generation of superoxide radicals

Organism: Arabidopsis lyrata
Source: Plant Reactome R-ALY-9607185

Inferred computationally, by protein orthology, from the curated rice pathway; names of forms and residue numbers follow that pathway's proteins.

Part of: Reactive oxygen species (ROS) homeostasis

Steps (the source gives no order):

(1) RBOH generate superoxide from oxygen in plastid
Reaction: NADPH [plastid stroma] + 2 O2 [plastid] -> H+ [plastid stroma] + NADP+ [plastid stroma] + 2 O2.- [chloroplast]
Catalyst: RBOH / NADPH oxidase [chloroplast thylakoid membrane], superoxide-generating NAD(P)H oxidase activity (EC 1.6.3)
Where:
  O2.- = superoxide
  RBOH / NADPH oxidase = any of RBOHE, RBOHF
Leads on, in another pathway, to: Superoxide dismutase plastid (in Removal of superoxide radicals)

(2) RBOHs generate superoxide from oxygen during respiration in the mitochondria
Reaction: NADPH + 2 O2 -> H+ + NADP+ + 2 O2.-
Takes place in: mitochondrial matrix
Catalyst: RBOH / NADPH oxidases [mitochondrion], superoxide-generating NAD(P)H oxidase activity (EC 1.6.3)
Where:
  RBOH / NADPH oxidases = any of LOC9323986, fgenesh1_pm.C_scaffold_1001641
Leads on, in another pathway, to: Superoxide dismutase mt (in Removal of superoxide radicals)

(3) RBOHs generate superoxide from oxygen in plasma membrane
Reaction: O2 + NADPH -> NADP+ + H+ + O2.-
Takes place in: cytosol
Catalyst: fgenesh2_kg.1__945__AT1G09090.2 [plasma membrane], superoxide-generating NAD(P)H oxidase activity (EC 1.6.3)
Leads on, in another pathway, to: Superoxide dismutase cytosol (in Removal of superoxide radicals)

(4) Phosphorylation of RBOHH
Reaction: ATP [cytosol] + fgenesh2_kg.1__945__AT1G09090.2 [plasma membrane] -> ADP [cytosol] + phospho-fgenesh2_kg.1__945__AT1G09090.2 [plasma membrane]
Catalyst: CPK 5/13 [cytosol], obsolete calcium-dependent protein kinase activity
Where:
  phospho-fgenesh2_kg.1__945__AT1G09090.2: with phosphorylated residue
  CPK 5/13 = any of CPK13, CPK5

(5) peroxidase (ROS generating) activity in extracellular matrix
Reaction: 2 H2O + 2 phenoxyl radical of a phenolic donor -> H2O2 + 2 phenolic donor
Takes place in: extracellular region
Where:
  phenoxyl radical of a phenolic donor = phenolic radical donor
Leads on, in another pathway, to: peroxidase (oxidase) activity in extracellular matrix (in Removal of superoxide radicals)

(6) Expression of peroxidases
Outputs: Homologues of OsPRX95
Takes place in: extracellular region
Activators (+): EGT2TF complex [nucleoplasm]
Where:
  Homologues of OsPRX95 = any of OsPRX95 (LOC9318261), OsPRX95 (LOC9307722), OsPRX95 (LOC9309780)
  EGT2TF complex = complex of 8 LOC9318615

Participating genes (7): LOC9307722, LOC9309780, LOC9318261, LOC9318615, LOC9323986, fgenesh1_pm.C_scaffold_1001641, fgenesh2_kg.1__945__AT1G09090.2
Oryza sativa Japonica Group genes: CPK13, CPK5, RBOHE, RBOHF